Pathway: Ubiquinone and other terpenoid-quinone biosynthesis - Deinococcus proteolyticus
KEGG pathway dpt00130
Organism: Deinococcus proteolyticus (Prokaryotes > Bacteria > Deinococcota > Deinococcus)
The steps and any description are KEGG's general ones. This genome's genes are matched to them by orthology.
Class: Metabolism > Metabolism of cofactors and vitamins

Menaquinone biosynthesis, futalosine pathway (module M00930, complete in this genome)
(1) Chorismate => 3-[(1-Carboxyvinyl)oxy]benzoate. Chorismate <=> 3-[(1-Carboxyvinyl)oxy]benzoate + H2O (R10666, EC 4.2.1.151). Catalysed by chorismate dehydratase: Deipr_1943.
(2) 3-[(1-Carboxyvinyl)oxy]benzoate => 6-Amino-6-deoxyfutalosine. S-Adenosyl-L-methionine + 3-[(1-Carboxyvinyl)oxy]benzoate + H2O <=> 6-Amino-6-deoxyfutalosine + L-Methionine + HCO3- (R10667, EC 2.5.1.120). Catalysed by aminodeoxyfutalosine synthase: Deipr_1946.
(3) 6-Amino-6-deoxyfutalosine => Futalosine. 6-Amino-6-deoxyfutalosine + H2O <=> Futalosine + Ammonia (R10695, EC 3.5.4.40). Catalysed by aminodeoxyfutalosine deaminase: Deipr_1281.
(4) Futalosine => Dehypoxanthine futalosine. Futalosine + H2O <=> Dehypoxanthine futalosine + Hypoxanthine (R08587, EC 3.2.2.26). Catalysed by futalosine hydrolase: Deipr_0614.
(5) Dehypoxanthine futalosine => Cyclic dehypoxanthine futalosine. Dehypoxanthine futalosine + S-Adenosyl-L-methionine <=> Cyclic dehypoxanthine futalosine + 5'-Deoxyadenosine + L-Methionine (R08588, EC 1.21.98.1). Catalysed by cyclic dehypoxanthinyl futalosine synthase: Deipr_1932.
(6) Cyclic dehypoxanthine futalosine => 1,4-Dihydroxy-6-naphthoate. Cyclic dehypoxanthine futalosine <=> 1,4-Dihydroxy-6-naphthoate + Glycerone (R08589, EC 4.1.99.29). Catalysed by 5,8-dihydroxy-2-naphthoate synthase: Deipr_0329.

Further reactions
* 1,4-Dihydroxy-2-naphthoyl-CoA => 1,4-Dihydroxy-2-naphthoate. 1,4-Dihydroxy-2-naphthoyl-CoA + H2O <=> 1,4-Dihydroxy-2-naphthoate + CoA (R07262, EC 3.1.2.28). Catalysed by 1,4-dihydroxy-2-naphthoyl-CoA hydrolase: Deipr_0151.
* 4-Hydroxybenzoate + all-trans-Polyprenyl diphosphate => 4-Hydroxy-3-polyprenylbenzoate. all-trans-Polyprenyl diphosphate + 4-Hydroxybenzoate <=> 4-Hydroxy-3-polyprenylbenzoate + Diphosphate (R05000, EC 2.5.1.39). Catalysed by 4-hydroxybenzoate polyprenyltransferase: Deipr_1500.
* 2-Methoxy-6-all-trans-polyprenyl-1,4-benzoquinol => 5-Methoxy-2-methyl-3-(all-trans-polyprenyl)benzene-1,4-diol. S-Adenosyl-L-methionine + 2-Methoxy-6-all-trans-polyprenyl-1,4-benzoquinol <=> S-Adenosyl-L-homocysteine + 5-Methoxy-2-methyl-3-(all-trans-polyprenyl)benzene-1,4-diol (R09737, EC 2.1.1.201). Catalysed by demethylmenaquinone methyltransferase / 2-methoxy-6-polyprenyl-1,4-benzoquinol methylase: Deipr_1995.
* Demethylmenaquinol => Menaquinol. Demethylmenaquinol + S-Adenosyl-L-methionine <=> Menaquinol + S-Adenosyl-L-homocysteine (R09736, EC 2.1.1.163). Catalysed by demethylmenaquinone methyltransferase / 2-methoxy-6-polyprenyl-1,4-benzoquinol methylase: Deipr_1995.
* 4-Hydroxy-3-polyprenylbenzoate => 2-Polyprenylphenol. 2-Polyprenylphenol + CO2 <=> 4-Hydroxy-3-polyprenylbenzoate (R04985, EC 4.1.1.98). Catalysed by 4-hydroxy-3-polyprenylbenzoate decarboxylase: Deipr_0378; flavin prenyltransferase: Deipr_1626.
* Phylloquinone => Phylloquinol. Phylloquinone + NADH + H+ <=> Phylloquinol + NAD+ (R03816, EC 1.6.5.2). Catalysed by NAD(P)H dehydrogenase (quinone): Deipr_2052.
* Menaquinone => Menaquinol. Menaquinone + H+ + NADH <=> Menaquinol + NAD+ (R02964, EC 1.6.5.2). Catalysed by NAD(P)H dehydrogenase (quinone): Deipr_2052.
* 2-Polyprenyl-6-methoxy-1,4-benzoquinone + S-Adenosyl-L-methionine <=> 2-Polyprenyl-3-methyl-6-methoxy-1,4-benzoquinone + S-Adenosyl-L-homocysteine (R08774). Catalysed by demethylmenaquinone methyltransferase / 2-methoxy-6-polyprenyl-1,4-benzoquinol methylase: Deipr_1995.

Modules complete in this genome
* Menaquinone biosynthesis, futalosine pathway (M00930)
